3-phenylpropanoate degradation in Mycolicibacterium vaccae ATCC 25954

Class: Aromatic compound metabolism. Proteins placed by automatic annotation (unreviewed entries).

Member: 3-carboxyethylcatechol 2,3-dioxygenase (EC 1.13.11.16). Genes: mhpB (MVAC_01075, K0V0P7)
  (2E)-3-(2,3-dihydroxyphenyl)prop-2-enoate + O2 = (2Z,4E,7E)-2-hydroxy-6-oxonona-2,4,7-trienedioate + H(+) [RHEA:25054]
  3-(2,3-dihydroxyphenyl)propanoate + O2 = (2Z,4E)-2-hydroxy-6-oxonona-2,4-dienedioate + H(+) [RHEA:23840]
Member: 3-(3-hydroxy-phenyl)propanoic acid hydroxylase (EC 1.14.13.127). Genes: mhpA (MVAC_01070, K0V525)
  (2E)-3-(3-hydroxyphenyl)prop-2-enoate + NADH + O2 + H(+) = (2E)-3-(2,3-dihydroxyphenyl)prop-2-enoate + NAD(+) + H2O [RHEA:27846]
  3-(3-hydroxyphenyl)propanoate + NADH + O2 + H(+) = 3-(2,3-dihydroxyphenyl)propanoate + NAD(+) + H2O [RHEA:24785]
